Organism: Sphingobacterium corticibacterium. Proteins placed by automatic annotation (unreviewed entries).

Sub-pathway: UDP-alpha-D-glucuronate from UDP-alpha-D-glucose
Step 1 of 1: UDP-glucose 6-dehydrogenase (EC 1.1.1.22). Genes: EWE74_16570 (A0A4Q6XNL4), EWE74_16375 (A0A4Q6XR15)
  UDP-alpha-D-glucose + 2 NAD(+) + H2O = UDP-alpha-D-glucuronate + 2 NADH + 3 H(+) [RHEA:23596]

Pathway: UDP-alpha-D-glucuronate biosynthesis (nucleotide-sugar biosynthesis) in Sphingobacterium corticibacterium.
